EMBL GEMs Fuerstia marisgermanicae NH11: Fatty Acid Metabolism
Organism: Fuerstia marisgermanicae NH11
3 reactions.
The model file names no subsystems; reactions are grouped by the subsystem or pathway that their identifiers have in BiGG, VMH, KEGG or MetaCyc, so a group may be only a fragment of its pathway.

1. PLCD
   H2O + Phosphatidyl 1D myo inositol => 1,2-Diacyl-sn-glycerol (dihexadecanoyl, n-C16:0) + H+ + 1D-myo-Inositol 1-phosphate  (cytosol)

2. PLIPA1E160, EC 3.1.1.32
   H2O + Phosphatidylethanolamine (dihexadecanoyl, n-C16:0) => 2-Acyl-sn-glycero-3-phosphoethanolamine (n-C16:0) + H+ + Hexadecanoate (n-C16:0)  (cytosol)

3. PLIPA1E180, EC 3.1.1.32
   H2O + Phosphatidylethanolamine (dioctadecanoyl, n-C18:0) => 2-Acyl-sn-glycero-3-phosphoethanolamine (n-C18:0) + H+ + Octadecanoate (n-C18:0)  (cytosol)